Organism: Aegilops tauschii
Source: MapMan bin assignment (PLAZA 5.0)

Genes assigned to this bin (7):
AET1Gv20178900, AET1Gv20694100, AET3Gv20765300, AET4Gv20332200, AET6Gv20421400, AET6Gv20833900, AET7Gv20852000

MapMan bin: Amino acid metabolism > degradation > aromatic amino acid > tyrosine > tyrosine aminotransferase (TAT)
Identifier: 4.2.8.4.1
Parent bin: Amino acid metabolism > degradation > aromatic amino acid > tyrosine
